Organism: Sequoiadendron giganteum
Source: MapMan bin assignment (PLAZA 5.0)

Genes assigned to this bin (2):
- SEGI_29196
- SEGI_37591

MapMan bin: Protein homeostasis > ubiquitin-proteasome system > ubiquitin-fold protein conjugation > Cullin-based ubiquitylation complexes > CUL3-BTB E3 ubiquitin ligase complexes > BTB/POZ substrate adaptor activities > substrate adaptor (DOT3)
Identifier: 19.2.2.8.2.2.10
Parent bin: Protein homeostasis > ubiquitin-proteasome system > ubiquitin-fold protein conjugation > Cullin-based ubiquitylation complexes > CUL3-BTB E3 ubiquitin ligase complexes > BTB/POZ substrate adaptor activities
